Organism: Trinickia violacea. Proteins placed by automatic annotation (unreviewed entries).

Sub-pathway: L-glutamate from L-proline
Step 2 of 2: L-glutamate gamma-semialdehyde dehydrogenase (EC 1.2.1.88). Genes: pruA (FAZ95_07555, A0A4P8IM96), pruA (FAZ95_29890, A0A4P8IXY6)
  L-glutamate 5-semialdehyde + NAD(+) + H2O = L-glutamate + NADH + 2 H(+) [RHEA:30235]
Step 2 of 2: L-glutamate gamma-semialdehyde dehydrogenase (EC 1.2.1.88); proline dehydrogenase (EC 1.5.5.2). Genes: putA (FAZ95_21480, A0A4P8IRA8), putA (FAZ95_07610, A0A4P8IX06)
  L-glutamate 5-semialdehyde + NAD(+) + H2O = L-glutamate + NADH + 2 H(+) [RHEA:30235]
  L-proline + a quinone = (S)-1-pyrroline-5-carboxylate + a quinol + H(+) [RHEA:23784]

Pathway: L-proline degradation into L-glutamate (amino-acid degradation) in Trinickia violacea.
